One subsystem of KBase model GCF_001281385.1, a genome-scale metabolic model of Candidatus Pseudothioglobus singularis PS1: 17 reactions and 7 genes.
The model file names no subsystems; reactions are grouped by the subsystem or pathway that their identifiers have in BiGG, VMH, KEGG or MetaCyc, so a group may be only a fragment of its pathway.

reaction | equation | compartment | EC | gene rule | PMID
(S)-3-Hydroxyhexadecanoyl-CoA:NAD+ oxidoreductase | NAD + (S)-3-Hydroxyhexadecanoyl-CoA <-> NADH + H+ + 3-Oxopalmitoyl-CoA | cytosol | 1.1.1.211, 1.1.1.35 | W908_RS00120 and W908_RS01585 and W908_RS00370 and W908_RS01525 | -
myristoyl-CoA:acetylCoA C-myristoyltransferase | Acetyl-CoA + Myristoyl-CoA <-> CoA + 3-Oxopalmitoyl-CoA | cytosol | 2.3.1.155, 2.3.1.16 | W908_RS03145 and W908_RS01530 | -
Hexanoyl-CoA:acetyl-CoA C-acyltransferase | Acetyl-CoA + Hexanoyl-CoA <-> CoA + 3-Oxooctanoyl-CoA | cytosol | 2.3.1.16 | W908_RS03145 and W908_RS01530 | -
(S)-Hydroxyoctanoyl-CoA:NAD+ oxidoreductase | NAD + (S)-Hydroxyoctanoyl-CoA <-> NADH + H+ + 3-Oxooctanoyl-CoA | cytosol | 1.1.1.211, 1.1.1.35 | W908_RS00120 and W908_RS01585 and W908_RS00370 and W908_RS01525 | -
(S)-Hydroxydecanoyl-CoA hydro-lyase | (S)-Hydroxydecanoyl-CoA <-> H2O + (2E)-Decenoyl-CoA | cytosol | 4.2.1.17, 4.2.1.74 | W908_RS08460 | -
(S)-3-Hydroxydodecanoyl-CoA hydro-lyase | (S)-3-Hydroxydodecanoyl-CoA <-> H2O + (2E)-Dodecenoyl-CoA | cytosol | 4.2.1.17, 4.2.1.74 | W908_RS08460 | -
(S)-3-Hydroxytetradecanoyl-CoA:NAD+ oxidoreductase | NAD + (S)-3-Hydroxytetradecanoyl-CoA <-> NADH + H+ + 3-Oxotetradecanoyl-CoA | cytosol | 1.1.1.211, 1.1.1.35 | W908_RS00120 and W908_RS01585 and W908_RS00370 and W908_RS01525 | -
Lauroyl-CoA:acetyl-CoA C-acyltransferase | Acetyl-CoA + Lauroyl-CoA <-> CoA + 3-Oxotetradecanoyl-CoA | cytosol | 2.3.1.16 | W908_RS03145 and W908_RS01530 | -
(S)-3-Hydroxyhexadecanoyl-CoA hydro-lyase | (S)-3-Hydroxyhexadecanoyl-CoA <-> H2O + (2E)-Hexadecenoyl-CoA | cytosol | 4.2.1.17, 4.2.1.74 | W908_RS08460 | -
(S)-Hydroxydecanoyl-CoA:NAD+ oxidoreductase | NAD + (S)-Hydroxydecanoyl-CoA <-> NADH + H+ + 3-Oxodecanoyl-CoA | cytosol | 1.1.1.211, 1.1.1.35 | W908_RS00120 and W908_RS01585 and W908_RS00370 and W908_RS01525 | -
Octanoyl-CoA:acetyl-CoA C-acyltransferase | Acetyl-CoA + Octanoyl-CoA <-> CoA + 3-Oxodecanoyl-CoA | cytosol | 2.3.1.16 | W908_RS03145 and W908_RS01530 | -
(S)-Hydroxyoctanoyl-CoA hydro-lyase | (S)-Hydroxyoctanoyl-CoA <-> H2O + (2E)-Octenoyl-CoA | cytosol | 4.2.1.17, 4.2.1.74 | W908_RS08460 | -
Decanoyl-CoA:acetyl-CoA C-acyltransferase | Acetyl-CoA + Decanoyl-CoA <-> CoA + 3-Oxododecanoyl-CoA | cytosol | 2.3.1.16 | W908_RS03145 and W908_RS01530 | -
(S)-3-Hydroxydodecanoyl-CoA:NAD+ oxidoreductase | NAD + (S)-3-Hydroxydodecanoyl-CoA <-> NADH + H+ + 3-Oxododecanoyl-CoA | cytosol | 1.1.1.211, 1.1.1.35 | W908_RS00120 and W908_RS01585 and W908_RS00370 and W908_RS01525 | -
(S)-Hydroxyhexanoyl-CoA:NAD+ oxidoreductase | NAD + (S)-Hydroxyhexanoyl-CoA <-> NADH + H+ + 3-Oxohexanoyl-CoA | cytosol | 1.1.1.211, 1.1.1.35 | W908_RS00120 and W908_RS01585 and W908_RS00370 and W908_RS01525 | -
butanoyl-CoA:acetyl-CoA C-butanoyltransferase | Acetyl-CoA + Butyryl-CoA <-> CoA + 3-Oxohexanoyl-CoA | cytosol | 2.3.1.16, 2.3.1.9 | (W908_RS03145 and W908_RS01530) or (W908_RS03145 and W908_RS01530) | -
(S)-3-Hydroxytetradecanoyl-CoA hydro-lyase | (S)-3-Hydroxytetradecanoyl-CoA <-> H2O + (2E)-Tetradecenoyl-CoA | cytosol | 4.2.1.17, 4.2.1.74 | W908_RS08460 | -

Subsystem: Fatty acid elongation